EMBL GEMs Chryseobacterium indologenes AA5: genome-scale metabolic model of Chryseobacterium indologenes AA5
Built automatically with CarveMe from the RefSeq genome (Machado et al. 2018, PMID 30192979).

The model has 1687 reactions, 1205 metabolites and 669 genes. Metabolites by compartment: cytosol 824, periplasm 205, extracellular space 176.
The model file names no subsystems; reactions are grouped by the subsystem or pathway that their identifiers have in BiGG, VMH, KEGG or MetaCyc, so a group may be only a fragment of its pathway.

Subsystems (reactions, genes):
- Exchange and demand reactions: 175, 0
- Transport, Inner Membrane: 138, 42
- Cell Envelope Biosynthesis: 128, 40
- Cofactor and Prosthetic Group Biosynthesis: 118, 95
- Transport, Outer Membrane Porin: 95, 4
- Nucleotide Salvage Pathway: 91, 44
- Glycerophospholipid metabolism: 86, 13
- Alternate Carbon Metabolism: 81, 63
- Transport: 66, 32
- Membrane Lipid Metabolism: 45, 28
- Transport, extracellular: 41, 18
- Murein Recycling: 29, 15
- Inorganic Ion Transport and Metabolism: 29, 22
- Arginine and proline metabolism: 26, 27
- Reactions with no subsystem: 25, 13
- Purine and Pyrimidine Biosynthesis: 24, 20
- Transport, Outer Membrane: 23, 8
- Tyrosine, Tryptophan, and Phenylalanine Metabolism: 22, 26
- Methionine Metabolism: 20, 17
- Valine, leucine, and isoleucine metabolism: 19, 13
- Glycolysis / Gluconeogenesis: 19, 24
- Lipopolysaccharide Biosynthesis / Recycling: 17, 13
- Lysine metabolism: 16, 8
- Histidine metabolism: 15, 12
- Citric Acid Cycle: 13, 15
- Threonine and Lysine Metabolism: 13, 15
- Amino acids and related molecules: 12, 6
- Cysteine Metabolism: 11, 17
- Pentose phosphate pathway: 11, 11
- Oxidative Phosphorylation: 11, 13
- Murein Biosynthesis: 11, 6
- Membrane Metabolism: 10, 1
- Nitrogen metabolism: 9, 5
- Glycine and Serine Metabolism: 9, 11
- Alanine and Aspartate Metabolism: 8, 17
- Lipids: 7, 7
- Anaplerotic Reactions: 7, 8
- 4 hydroxyphenylacetate catabolism: 6, 2
- Pyruvate metabolism: 6, 4
- Folate Metabolism: 6, 6
- NAD Metabolism: 6, 6
- Tyrosine metabolism: 5, 4
- Valine, leucine and isoleucine degradation: 5, 2
- Central Metabolism: 5, 8
- Glutamate metabolism: 5, 5
- Aromatic Compounds Degradation, B Ketoadipate pathway: 4, 2
- Vitamins and Cofactor Biosynthesis: 4, 3
- Lysine biosynthesis: 4, 3
- Nucleotide Metabolism: 4, 4
- Coenzymes and prosthetic groups: 4, 3
- Amino Acid Metabolism: 4, 3
- Sulfur metabolism: 4, 2
- Methylglyoxal Metabolism: 4, 6
- Aromatic Compound degradation: 4, 1
- Glycine, serine and threonine metabolism: 4, 2
- Pyrimidine metabolism: 4, 3
- Fatty acid activation: 4, 3
- Fatty acid synthesis: 4, 2
- Glycolysis: 3, 1
- Aromatic Acid Breakdown: 3, 1
- Fatty Acid Degradation: 3, 5
- Riboflavin metabolism: 3, 4
- Purine metabolism: 3, 1
- Sterol Biosynthesis: 3, 1
- Fatty Acid Metabolism: 3, 0
- Energy Metabolism: 3, 1
- Galactose metabolism: 3, 1
- Glycine, serine, alanine, and threonine metabolism: 3, 3
- Mannan Metabolism: 3, 1
- PHAs Metabolism: 2, 1
- Propanoate metabolism: 2, 2
- Nucleotides: 2, 3
- TCA cycle: 2, 2
- Glycerolipid metabolism: 2, 3
- Redox Metabolism: 2, 2
- Tryptophan metabolism: 2, 4
- Carbohydrates and related molecules: 2, 1
- Alternate Carbon and Nitrogen source, Amines and Polyamines Metabolism: 2, 2
- Starch and sucrose metabolism: 2, 3
- Other Amino Acid Metabolism: 2, 1
- cyanophycin metabolism: 2, 2
- Membrane bioenergetics: 2, 1
- Folate biosynthesis: 2, 3
- Polyprenyl Metabolism: 2, 1
- Glucan Metabolism: 2, 3
- Glyoxylate Metabolism: 2, 2
- Glutathione metabolism: 2, 1
- Laminarine Metabolism: 2, 3
- Biomass and maintenance functions: 2, 3
- Gluconeogenesis: 2, 1
- Respiration: 2, 2
- Pentose and glucuronate interconversions: 2, 1
- Ubiquinone and other terpenoid-quinone biosynthesis: 1, 1
- Benzoate degradation: 1, 1
- Urea cycle and metabolism of amino groups: 1, 1
- Aminosugars metabolism: 1, 0
- Nucleotides and nucleic acids: 1, 1
- IMP Biosynthesis: 1, 2
- Starch metabolism: 1, 1
- Phenylalanine, tyrosine and tryptophan biosynthesis: 1, 2
- Urea cycle/amino group metabolism: 1, 1
- UTP/CTP de novo Synthesis: 1, 1
- Phenylacetyl-CoA pathway: 1, 3
- One carbon pool by folate: 1, 2
- Glyoxylate and dicarboxylate metabolism: 1, 1
- Glycogen Metabolism: 1, 1
- Calvin cycle/Pentose phosphate pathway: 1, 1
- Butanoate metabolism: 1, 3
- Terpenoid backbone biosynthesis: 1, 1
- Fatty acid elongation: 1, 2
- Anaplerotic Pathway: 1, 0
- Fructose and mannose metabolism: 1, 1
- 1 2 Propanediol Catabolism: 1, 0
- Respiratory chain: 1, 1
- Nicotinate and nicotinamide metabolism: 1, 1
- Other: 1, 0
- Nitrite metabolism: 1, 1
- Phenylalanine metabolism: 1, 5
- Vitamin B6 metabolism: 1, 2
- Pyridoxine Metabolism: 1, 1
- Alternate Carbon source: 1, 0
- Phosphate and sulfur: 1, 2
- Lipopolysaccharide biosynthesis: 1, 1
- Cofactor and Prosthetic Group Metabolism: 1, 5

Biomass reaction Biomass reaction: 0.000215957 10-Formyltetrahydrofolate + 0.497466 L-Alanine + 0.000215957 S-Adenosyl-L-methionine + 0.286451 L-Arginine + 0.233442 L-Asparagine + 0.233442 L-Aspartate + 52.4155 ATP + 0.00504062 Calcium + 0.00504062 Chloride + 0.000557809 Coenzyme A + 9.68419e-05 Co2+ + 0.129292 CTP + 0.000686609 Cu2+ + 0.0886878 L-Cysteine + 0.0253397 DATP + 0.0261638 DCTP + 0.0261638 DGTP + 0.0253397 DTTP + 0.000215957 Flavin adenine dinucleotide oxidized + 0.00650293 Fe2+ + 0.00756142 Fe3+ + 0.254849 L-Glutamine + 0.254849 L-Glutamate + 0.59329 Glycine + 0.208303 GTP + 47.0666 H2O + 0.0917461 L-Histidine + 0.281354 L-Isoleucine + 0.189029 Potassium + 0.436303 L-Leucine + 0.332324 L-Lysine + 0.148832 L-Methionine + 0.00840103 Magnesium + 0.000215957 5,10-Methylenetetrahydrofolate + 0.000669178 Mn2+ + 9.68419e-05 Menaquinol 8 + 0.00177318 Nicotinamide adenine dinucleotide + 0.000432883 Nicotinamide adenine dinucleotide phosphate + 0.179414 L-Phenylalanine + 0.214074 L-Proline + 0.000215957 Pyridoxal 5'-phosphate + 0.000215957 Riboflavin + 0.208977 L-Serine + 0.004201 Sulfate + 0.000215957 5,6,7,8-Tetrahydrofolate + 0.000215957 Thiamine diphosphate + 0.245675 L-Threonine + 0.0550478 L-Tryptophan + 0.133541 L-Tyrosine + 0.0968419 Undecaprenyl-diphospho-N-acetylmuramoyl-(N-acetylglucosamine)-L-ala-D-glu-meso-2,6-diaminopimeloyl-D-ala-D-ala + 0.139553 UTP + 0.409798 L-Valine + 0.000330231 Zinc => 52.2462 ADP + 52.2462 H+ + 52.242 Phosphate + 0.749462 Diphosphate